A KEGG organism pathway
Organism: Drosophila arizonae (Eukaryotes > Animals > Insects > Diptera)
The steps and any description are KEGG's general ones. This genome's genes are matched to them by orthology.

[Interactions and regulation (reference wiring, genes placed by orthology)]
  Ctu1 activates Ctu2.
  108611758 [iscS] activates Uba4.
  Urm1 activates Uba4.
  Mocs2B binds Uba4 and Mocs2A.

[Genes]
  108611758: probable cysteine desulfurase, mitochondrial isoform X1 [K04487; EC 2.8.1.7]
  Urm1 (108613204): ubiquitin-related modifier 1 homolog [K12161]
  Uba4 (108611132): adenylyltransferase and sulfurtransferase MOCS3 [K11996; EC 2.7.7.80, 2.8.1.11]
  Ctu1 (108615370): cytoplasmic tRNA 2-thiolation protein 1 isoform X1 [K14168; EC 2.7.7.-]
  Ctu2 (108611884): cytoplasmic tRNA 2-thiolation protein 2 [K14169]
  Mocs2A (108621600): molybdopterin synthase sulfur carrier subunit [K21232]
  Mocs2B (108621597): molybdopterin synthase catalytic subunit [K03635; EC 2.8.1.12]

Name of this pathway: Sulfur relay system - Drosophila arizonae
KEGG pathway daz04122
Class: Genetic Information Processing > Folding, sorting and degradation
